One subsystem of Corynebacterium-Pseudopelargi (paromita98/RECONSTRUCTION-OF-GENOME-SCALE-METABOLIC-MODEL), a genome-scale metabolic model of Corynebacterium pseudopelargi: 5 reactions and 1 gene.

1. alpha,alpha-Trehalose glucohydrolase, EC 3.2.1.28
   H2O + TRHL → 2 D-Glucose  (cytosol)
   Genes: NZ_CP033898_1_2269363_2267579

2. D-glucose 1-epimerase, EC 5.1.3.3
   D-Glucose ⇌ beta-D-Glucose  (cytosol)

3. aldose-1-epimerase, EC 5.1.3.3
   beta D-Galactose ⇌ Galactose  (cytosol)

4. R06103, EC 3.2.1.28
   H2O + TRHL → 2 ALPHA-D-GLUCOSE  (cytosol)
   Genes: NZ_CP033898_1_2269363_2267579

5. Trehalase, EC 3.2.1.28
   H2O + TRHL → 2 beta-D-Glucose  (cytosol)
   Genes: NZ_CP033898_1_2269363_2267579

Subsystem: trehalose degradation VI (periplasmic)